L-threonine biosynthesis in Secundilactobacillus silagincola

Class: Amino-acid biosynthesis. Proteins placed by automatic annotation (unreviewed entries).

Sub-pathway: L-threonine from L-aspartate
Step 1 of 5: aspartate kinase (EC 2.7.2.4). Genes: lysC_1 (IWT5_00482, A0A1Z5H5J4), lysC_2 (IWT5_02308, A0A1Z5J510)
  L-aspartate + ATP = 4-phospho-L-aspartate + ADP [RHEA:23776]
Step 3 of 5: homoserine dehydrogenase (EC 1.1.1.3). Genes: thrA (IWT5_00340, A0A1Z5J142)
  L-homoserine + NADP(+) = L-aspartate 4-semialdehyde + NADPH + H(+) [RHEA:15761]
Step 4 of 5: homoserine kinase (EC 2.7.1.39). Genes: thrB (IWT5_01751, A0A1Z5J456)
  L-homoserine + ATP = O-phospho-L-homoserine + ADP + H(+) [RHEA:13985]
